Organism: Elaeis guineensis. Proteins placed by automatic annotation (unreviewed entries).

Sub-pathway: lanosterol from farnesyl diphosphate
Step 2 of 3: squalene monooxygenase (EC 1.14.14.17). Genes: LOC105055883 (A0A6I9S1E6)
  squalene + reduced [NADPH--hemoprotein reductase] + O2 = (S)-2,3-epoxysqualene + oxidized [NADPH--hemoprotein reductase] + H2O + H(+) [RHEA:25282]

Pathway: lanosterol biosynthesis (terpene metabolism) in Elaeis guineensis.
